Organism: Xanthomonas hyacinthi. Proteins placed by automatic annotation (unreviewed entries).

Member: alpha,alpha-trehalose-phosphate synthase (UDP-forming) (EC 2.4.1.15). Genes: otsA (XhyaCFBP1156_01205, A0A2S7F2Z5)
  D-glucose 6-phosphate + UDP-alpha-D-glucose = alpha,alpha-trehalose 6-phosphate + UDP + H(+) [RHEA:18889]
Member: trehalose-phosphatase (EC 3.1.3.12). Genes: otsB (XhyaCFBP1156_01195, A0A2S7F3E4)
  alpha,alpha-trehalose 6-phosphate + H2O = alpha,alpha-trehalose + phosphate [RHEA:23420]
Other members. Genes: treZ (XhyaCFBP1156_10930, A0A2S7EWH4)

Pathway: trehalose biosynthesis (glycan biosynthesis) in Xanthomonas hyacinthi.
